Reactions with no subsystem in Legionella wadsworthii DSM 21896 ATCC 33877
Subsystem of EMBL GEMs Legionella wadsworthii DSM 21896 ATCC 33877, a genome-scale metabolic model of Legionella wadsworthii DSM 21896 ATCC 33877. It holds 19 reactions and 10 genes.

1. Alcohol dehydrogenase (propanol), EC 1.1.1.202
   NAD+ + 1-Propanol <-> H+ + NADH + Propanal  (cytosol)
   Genes: WP_031567363.1

2. Arsenate reductase (thioredoxin), EC 1.20.4.4
   Arsenate + Reduced thioredoxin -> Arsenite + H2O + Oxidized thioredoxin  (cytosol)
   Genes: WP_031564220.1

3. 3 hydroxyacyl CoA dehydratase  3 hydroxydodecanoyl CoA
   (S)-3-Hydroxydodecanoyl-CoA <-> H2O + Trans Dodec 2 enoyl CoA  (cytosol)

4. Glutaredoxin reductase, EC 1.8.4.2
   Glutaredoxin (oxidized) + 2 Reduced glutathione -> Glutaredoxin (reduced) + Oxidized glutathione  (cytosol)
   Genes: WP_031563769.1 or WP_031566833.1

5. SCYSSL
   2 Reduced glutathione + S-Sulfo-L-cysteine <-> L-Cysteine + Oxidized glutathione + H+ + Sulfite  (cytosol)

6. Biomass reaction
   0.000215957 10-Formyltetrahydrofolate + 0.497466 L-Alanine + 0.000215957 S-Adenosyl-L-methionine + 0.286451 L-Arginine + 0.233442 L-Asparagine + 0.233442 L-Aspartate + 52.4155 ATP + 0.00504062 Calcium + 0.00504062 Chloride + 0.000557809 CoA + 9.68419e-05 Co2+ + 0.129292 CTP + 0.000686609 Cu2+ + 0.0886878 L-Cysteine + 0.0253397 DATP + 0.0261638 DCTP + 0.0261638 DGTP + 0.0253397 DTTP + 0.000215957 FAD + 0.00650293 Fe2+ + 0.00756142 Fe3+ + 0.254849 L-Glutamine + 0.254849 L-Glutamate + 0.59329 Glycine + 0.208303 GTP + 47.0666 H2O + 0.0917461 L-Histidine + 0.281354 L-Isoleucine + 0.189029 Potassium + 0.436303 L-Leucine + 0.332324 L-Lysine + 0.148832 L-Methionine + 0.00840103 Magnesium + 0.000215957 5,10-Methylenetetrahydrofolate + 0.000669178 Mn2+ + 9.68419e-05 Menaquinol 8 + 0.00177318 NAD+ + 0.000432883 NADP+ + 0.179414 L-Phenylalanine + 0.214074 L-Proline + 0.000215957 Pyridoxal 5'-phosphate + 0.000215957 Riboflavin + 0.208977 L-Serine + 0.004201 Sulfate + 0.000215957 5,6,7,8-Tetrahydrofolate + 0.000215957 Thiamine diphosphate + 0.245675 L-Threonine + 0.0550478 L-Tryptophan + 0.133541 L-Tyrosine + 0.0968419 Undecaprenyl-diphospho-N-acetylmuramoyl-(N-acetylglucosamine)-L-ala-D-glu-meso-2,6-diaminopimeloyl-D-ala-D-ala + 0.139553 UTP + 0.409798 L-Valine + 0.000330231 Zinc -> 52.2462 ADP + 52.2462 H+ + 52.242 Phosphate + 0.749462 Diphosphate  (cytosol)

7. Glutathione peroxidase
   Oxidized glutathione + 2 H2O <-> 2 Reduced glutathione + Hydrogen peroxide  (extracellular space)
   Genes: WP_031563954.1

8. 3 hydroxyacyl CoA dehydrogenase  acetoacetyl CoA
   Acetoacetyl-CoA + H+ + NADH <-> NAD+ + S 3 Hydroxybutyryl CoA  (cytosol)
   Genes: WP_031566180.1

9. 3 hydroxyacyl CoA dehydratase  3 hydroxybutanoyl CoA
   S 3 Hydroxybutyryl CoA <-> Crotonoyl-CoA + H2O  (cytosol)

10. 3-ketoacyl-CoA thiolase, EC 2.3.1.9
   3-Oxohexanoyl-CoA + CoA -> Acetyl-CoA + Butanoyl-CoA  (cytosol)
   Genes: WP_031566693.1 or WP_031567477.1

11. Hydroxymethylglutaryl CoA synthase (ir), EC 2.3.3.10
   Acetoacetyl-CoA + Acetyl-CoA + H2O -> CoA + H+ + Hydroxymethylglutaryl CoA  (cytosol)

12. Hydroxymethylglutaryl CoA reductase (ir), EC 1.1.1.34
   2 H+ + 2 NADPH + Hydroxymethylglutaryl CoA -> CoA + 2 NADP+ + R Mevalonate  (cytosol)
   Genes: WP_031564887.1

13. 3-ketoacyl-CoA thiolase, EC 2.3.1.9
   3-Oxooctanoyl-CoA + CoA -> Acetyl-CoA + Hexanoyl-CoA (n-C6:0CoA)  (cytosol)
   Genes: WP_031566693.1

14. 3-ketoacyl-CoA thiolase, EC 2.3.1.9
   3-Oxodecanoyl-CoA + CoA -> Acetyl-CoA + Octanoyl-CoA (n-C8:0CoA)  (cytosol)
   Genes: WP_031566693.1

15. 3-ketoacyl-CoA thiolase, EC 2.3.1.9
   3-Oxododecanoyl-CoA + CoA -> Acetyl-CoA + Decanoyl-CoA (n-C10:0CoA)  (cytosol)
   Genes: WP_031566693.1

16. 3-ketoacyl-CoA thiolase, EC 2.3.1.9
   3-Oxotetradecanoyl-CoA + CoA -> Acetyl-CoA + Dodecanoyl-CoA (n-C12:0CoA)  (cytosol)
   Genes: WP_031566693.1

17. 3-ketoacyl-CoA thiolase, EC 2.3.1.9
   3-Oxohexadecanoyl-CoA + CoA -> Acetyl-CoA + Tetradecanoyl-CoA (n-C14:0CoA)  (cytosol)
   Genes: WP_031566693.1

18. Nicotinate phosphoribosyltransferase
   Nicotinate D-ribonucleotide + Diphosphate <-> H+ + Nicotinate + 5-Phospho-alpha-D-ribose 1-diphosphate  (cytosol)
   Genes: WP_031568022.1

19. OP4ENH3, EC 4.2.1.80
   H2O + 2-Oxopent-4-enoate -> 4-Hydroxy-2-oxopentanoate  (cytosol)